Organism: Aegilops tauschii
Source: MapMan bin assignment (PLAZA 5.0)

Component MCM2 (1):
AET1Gv20640300

Component MCM3 (1):
AET1Gv20713100

Component MCM6 (1):
AET1Gv20319900

Component MCM7 (1):
AET5Gv20241800

Associated component ETG1 (1):
AET3Gv20210800

Associated component BICE1 (1):
AET3Gv20014600

MapMan bin: Cell cycle organisation > DNA replication > preinitiation > MCM replicative DNA helicase complex
Identifier: 13.2.1.2
Parent bin: Cell cycle organisation > DNA replication > preinitiation
Child terms with annotated genes: Cell cycle organisation > DNA replication > preinitiation > MCM replicative DNA helicase complex > component MCM2 (1); Cell cycle organisation > DNA replication > preinitiation > MCM replicative DNA helicase complex > component MCM3 (1); Cell cycle organisation > DNA replication > preinitiation > MCM replicative DNA helicase complex > component MCM6 (1); Cell cycle organisation > DNA replication > preinitiation > MCM replicative DNA helicase complex > component MCM7 (1); Cell cycle organisation > DNA replication > preinitiation > MCM replicative DNA helicase complex > associated component ETG1 (1); Cell cycle organisation > DNA replication > preinitiation > MCM replicative DNA helicase complex > associated component BICE1 (1)
